Methane metabolism - Paenibacillus beijingensis
KEGG pathway pbj00680
Organism: Paenibacillus beijingensis (Prokaryotes > Bacteria > Bacilli > Paenibacillus)
Projected from a reference pathway through KEGG orthologs, so not all of it need apply to this organism.
Class: Metabolism > Energy metabolism

Methane is metabolized principally by methanotrophs and methanogens in the global carbon cycle. Methanotrophs consume methane as the only source of carbon, while methanogens produce methane as a metabolic byproduct. Methylotrophs, which are microorganisms that can obtain energy for growth by oxidizing one-carbon compounds, such as methanol and methane, are situated between methanotrophs and methanogens. Methanogens can obtain energy for growth by converting a limited number of substrates to methane under anaerobic conditions. Three types of methanogenic pathways are known: CO2 to methane, methanol to methane, and acetate to methane. Methanogens use 2-mercaptoethanesulfonate (CoM; coenzyme M) as the terminal methyl carrier in methanogenesis and have four enzymes for CoM biosynthesis. Coenzyme B-Coenzyme M heterodisulfide reductase (Hdr), requiring for the final reaction steps of methanogenic pathway, is divided into two types: cytoplasmic HdrABC in most methanogens and membrane-bound HdrED in Methanosarcina species. In methanotrophs and methyltrophs methane is oxidized to form formaldehyde, which is at the diverging point for further oxidation to CO2 for energy source and assimilation for biosynthesis. There are three pathways that convert formaldehyde to C2 or C3 compounds: serine pathway, ribulose monophosphate pathway, and xylulose monophosphate pathway. The first two pathways are found in prokaryotes and the third is found in yeast. As a special case of methylotrophs, various amines can be used as carbon sources in trimethylamine metabolism.

## Formaldehyde assimilation, ribulose monophosphate pathway (module M00345, complete in this genome)
Step 1: D-Ribulose 5-phosphate + Formaldehyde <=> D-arabino-Hex-3-ulose 6-phosphate (R05338, EC 4.1.2.43). Catalysed by 3-hexulose-6-phosphate synthase: VN24_01055, VN24_04705.
Step 2: D-arabino-Hex-3-ulose 6-phosphate <=> D-Fructose 6-phosphate (R05339, EC 5.3.1.27). Catalysed by 6-phospho-3-hexuloisomerase: VN24_01050, VN24_04700.
Step 3: D-Fructose 6-phosphate => D-Fructose 1,6-bisphosphate. ATP + D-Fructose 6-phosphate <=> ADP + D-Fructose 1,6-bisphosphate (R00756, EC 2.7.1.11). Catalysed by 6-phosphofructokinase 1: VN24_00485.
Step 4: D-Fructose 1,6-bisphosphate <=> D-Glyceraldehyde 3-phosphate. D-Fructose 1,6-bisphosphate <=> Glycerone phosphate + D-Glyceraldehyde 3-phosphate (R01068, EC 4.1.2.13). Catalysed by fructose-bisphosphate aldolase, class II: kbaY (VN24_10920).

## Serine biosynthesis, glycerate-3P => serine (module M00020, complete in this genome)
Step 1: 3-Phospho-D-glycerate => 3-Phosphonooxypyruvate. 3-Phospho-D-glycerate + NAD+ <=> 3-Phosphonooxypyruvate + NADH + H+ (R01513, EC 1.1.1.95). Catalysed by D-3-phosphoglycerate dehydrogenase / 2-oxoglutarate reductase: VN24_03060, VN24_05750, VN24_24925.
Step 2: 3-Phosphonooxypyruvate => O-Phospho-L-serine. O-Phospho-L-serine + 2-Oxoglutarate <=> 3-Phosphonooxypyruvate + L-Glutamate (R04173, EC 2.6.1.52). Catalysed by phosphoserine aminotransferase: VN24_16355.
Step 3: O-Phospho-L-serine => L-Serine. O-Phospho-L-serine + H2O <=> L-Serine + Orthophosphate (R00582, EC 3.1.3.3). Catalysed by phosphoserine phosphatase: VN24_24125.

## Formaldehyde assimilation, serine pathway (module M00346, partly present)
Step 1: Glycine => L-Serine. 5,10-Methylenetetrahydrofolate + Glycine + H2O <=> Tetrahydrofolate + L-Serine (R00945, EC 2.1.2.1). Catalysed by glycine hydroxymethyltransferase: glyA (VN24_07455), VN24_08310.
Step 2: L-Serine => Hydroxypyruvate. Reaction R00588. No gene is listed for this step.
Step 3: Hydroxypyruvate => D-Glycerate. D-Glycerate + NAD+ <=> Hydroxypyruvate + NADH + H+ (R01388, EC 1.1.1.29). Catalysed by glycerate dehydrogenase: VN24_02255.
Step 4: D-Glycerate => 2-Phospho-D-glycerate. Reaction R08572. No gene is listed for this step.
Step 5: 2-Phospho-D-glycerate <=> Phosphoenolpyruvate. 2-Phospho-D-glycerate <=> Phosphoenolpyruvate + H2O (R00658, EC 4.2.1.11). Catalysed by enolase 1/2/3: eno (VN24_11215).
Step 6: Phosphoenolpyruvate => Oxaloacetate. Orthophosphate + Oxaloacetate <=> H2O + Phosphoenolpyruvate + CO2 (R00345, EC 4.1.1.31). Catalysed by phosphoenolpyruvate carboxylase: VN24_12930.
Step 7: Oxaloacetate => (S)-Malate. (S)-Malate + NAD+ <=> Oxaloacetate + NADH + H+ (R00342, EC 1.1.1.37). Catalysed by malate dehydrogenase: VN24_17360.
Step 8: (S)-Malate => L-Malyl-CoA. Reaction R01256. No gene is listed for this step.
Step 9: L-Malyl-CoA => Glyoxylate. Reaction R00473. No gene is listed for this step.
Step 10: Glyoxylate => Glycine. Reaction R00588. No gene is listed for this step.

## Coenzyme M biosynthesis (module M00358, partly present)
Step 1: Phosphoenolpyruvate => (2R)-O-Phospho-3-sulfolactate. (2R)-O-Phospho-3-sulfolactate <=> Sulfite + Phosphoenolpyruvate (R07476, EC 4.4.1.19). Catalysed by phosphosulfolactate synthase: VN24_25310.
Step 2: (2R)-O-Phospho-3-sulfolactate => (2R)-3-Sulfolactate. (2R)-O-Phospho-3-sulfolactate + H2O <=> (2R)-3-Sulfolactate + Orthophosphate (R05789, EC 3.1.3.71). Catalysed by 2-phosphosulfolactate phosphatase: VN24_25315.
Step 3: (2R)-3-Sulfolactate => 3-Sulfopyruvate. (2R)-3-Sulfolactate + NAD+ <=> 3-Sulfopyruvate + NADH + H+ (R07136, EC 1.1.1.37). Catalysed by malate dehydrogenase: VN24_17360.
Step 4: 3-Sulfopyruvate => Sulfoacetaldehyde. Reaction R05774. No gene is listed for this step.
Step 5: Sulfoacetaldehyde => Coenzyme M. Reaction R09153. No gene is listed for this step.

## Further reactions
  Acetate <=> Acetyl phosphate. ATP + Acetate <=> ADP + Acetyl phosphate (R00315, EC 2.7.2.1). Catalysed by acetate kinase: VN24_13385, VN24_24500.
  Acetate <=> Acetyl-CoA. ATP + Acetate + CoA <=> AMP + Diphosphate + Acetyl-CoA (R00235, EC 6.2.1.1). Catalysed by acetyl-CoA synthetase: VN24_19955.
  D-Fructose 1,6-bisphosphate => D-Fructose 6-phosphate. D-Fructose 1,6-bisphosphate + H2O <=> D-Fructose 6-phosphate + Orthophosphate (R00762, EC 3.1.3.11). Catalysed by fructose-1,6-bisphosphatase II: glpX (VN24_02945).
  L-Serine => 5,10-Methylenetetrahydromethanopterin. L-Serine + 5,6,7,8-Tetrahydromethanopterin <=> 5,10-Methylenetetrahydromethanopterin + Glycine + H2O (R09099, EC 2.1.2.1). Catalysed by glycine hydroxymethyltransferase: glyA, VN24_08310.
  2-Phospho-D-glycerate <=> 3-Phospho-D-glycerate (R01518, EC 5.4.2.11, 5.4.2.12). Catalysed by 2,3-bisphosphoglycerate-independent phosphoglycerate mutase: VN24_11210; 2,3-bisphosphoglycerate-dependent phosphoglycerate mutase: VN24_24645.

## Compounds on the reference map, across all species
CO2; Pyruvate; Acetyl-CoA; Acetate; Oxaloacetate; Glycine; Glyoxylate; Formate; L-Serine; Formaldehyde; Phosphoenolpyruvate; L-Tyrosine; D-Fructose 6-phosphate; Tetrahydrofolate; Glycerone phosphate; D-Glyceraldehyde 3-phosphate; Methanol; 5,10-Methylenetetrahydrofolate; (S)-Malate; Hydroxypyruvate; Glycerone; 3-Phospho-D-glycerate; D-Ribulose 5-phosphate; Methylamine; Acetyl phosphate; D-Xylulose 5-phosphate; CO; D-Glycerate; 2-Oxoadipate; D-Fructose 1,6-bisphosphate; Tyramine; Dimethylamine; Trimethylamine; Sulfoacetaldehyde; 2-Phospho-D-glycerate; Methanofuran; Coenzyme F420; Formylmethanofuran; O-Phospho-L-serine; S-Formylglutathione; N-Methyl-L-glutamate; Reduced coenzyme F420; Trimethylamine N-oxide; 5,6,7,8-Tetrahydromethanopterin; 5-Formyl-5,6,7,8-tetrahydromethanopterin; Methane; 3-Phosphonooxypyruvate; Coenzyme M; 2-(Methylthio)ethanesulfonate; 5,10-Methenyltetrahydromethanopterin; L-Malyl-CoA; 5,10-Methylenetetrahydromethanopterin; 5-Methyl-5,6,7,8-tetrahydromethanopterin; Coenzyme B; 5-Amino-6-(1-D-ribitylamino)uracil; Coenzyme M 7-mercaptoheptanoylthreonine-phosphate heterodisulfide; 3-Sulfopyruvate; D-arabino-Hex-3-ulose 6-phosphate; (2R)-O-Phospho-3-sulfolactate; (2R)-3-Sulfolactate; S-(Hydroxymethyl)glutathione; (R)-(Homo)2-citrate; 2-Oxopimelate; 2-Oxosuberate; 7-Oxoheptanoic acid; 7-Mercaptoheptanoic acid; 7-Mercaptoheptanoylthreonine; (-)-threo-Iso(homo)2-citrate; (R)-(Homo)3-citrate; (-)-threo-Iso(homo)3-citrate; 5-Methyl-H4SPT; Tetrahydrosarcinapterin; Coenzyme F420-3; Coenzyme F420-1; Coenzyme F420-0; 7,8-Didemethyl-8-hydroxy-5-deazariboflavin; (2S)-Lactyl-2-diphospho-5'-guanosine; (2S)-2-Phospholactate; cis-(Homo)2-aconitate; cis-(Homo)3-aconitate; gamma-Glutamyltyramine; (5-Formylfuran-3-yl)methyl phosphate; [5-(Aminomethyl)furan-3-yl]methyl phosphate; [5-(Aminomethyl)furan-3-yl]methyl diphosphate; (4-{4-[2-(gamma-L-Glutamylamino)ethyl]phenoxymethyl}furan-2-yl)methanamine; 5-Amino-5-(4-hydroxybenzyl)-6-(D-ribitylimino)-5,6-dihydrouracil; Dehydro coenzyme F420-0; Enolpyruvoyl-2-diphospho-5'-guanosine

## Modules complete in this genome
  Serine biosynthesis, glycerate-3P => serine (M00020)
  Formaldehyde assimilation, ribulose monophosphate pathway (M00345)

## Related pathways
  Glycolysis / Gluconeogenesis; Pentose phosphate pathway; Glycine, serine and threonine metabolism; Lysine biosynthesis; Glyoxylate and dicarboxylate metabolism; Other carbon fixation pathways; Riboflavin metabolism; Folate biosynthesis; Nitrogen metabolism; Sulfur metabolism
